# Glyoxylate and dicarboxylate metabolism - Trueperella bialowiezensis
KEGG pathway tbw00630
Organism: Trueperella bialowiezensis (Prokaryotes > Bacteria > Actinomycetota > Trueperella)
Projected from a reference pathway through KEGG orthologs, so not all of it need apply to this organism.
Class: Metabolism > Carbohydrate metabolism

Glyoxylate cycle (module M00012, partly present)
1. Acetyl-CoA + Oxaloacetate <=> Citrate. Citrate + CoA <=> Acetyl-CoA + H2O + Oxaloacetate (R00351, EC 2.3.3.1). Catalysed by citrate synthase: gltA2 (NCTC13354_00643).
2. Citrate <=> cis-Aconitate. Citrate <=> cis-Aconitate + H2O (R01325, EC 4.2.1.3). Catalysed by aconitate hydratase: acnA (NCTC13354_00185).
3. cis-Aconitate <=> Isocitrate. Isocitrate <=> cis-Aconitate + H2O (R01900, EC 4.2.1.3). Catalysed by aconitate hydratase: acnA.
4. Isocitrate => Glyoxylate. Reaction R00479. No gene is listed for this step.
5. Acetyl-CoA + Glyoxylate => (S)-Malate. Reaction R00472 or R00473 then R10612. No gene is listed for this step.
6. (S)-Malate <=> Oxaloacetate. (S)-Malate + NAD+ <=> Oxaloacetate + NADH + H+ (R00342, EC 1.1.1.37). Catalysed by malate dehydrogenase: mdh (NCTC13354_01638).

Further reactions
* Acetyl-CoA => Acetoacetyl-CoA. 2 Acetyl-CoA <=> CoA + Acetoacetyl-CoA (R00238, EC 2.3.1.9). Catalysed by acetyl-CoA C-acetyltransferase: thlA (NCTC13354_01344).
* Propanoyl-CoA => (S)-Methylmalonyl-CoA. ATP + Propanoyl-CoA + HCO3- <=> ADP + Orthophosphate + (S)-Methylmalonyl-CoA (R01859, EC 6.4.1.3). Catalysed by propionyl-CoA carboxylase beta subunit: accD5 (NCTC13354_01642); acetyl-CoA/propionyl-CoA/long-chain acyl-CoA carboxylase, biotin carboxylase, biotin carboxyl carrier protein: accC (NCTC13354_01641).
* 2-Phosphoglycolate => Glycolate. 2-Phosphoglycolate + H2O <=> Glycolate + Orthophosphate (R01334, EC 3.1.3.18). Catalysed by phosphoglycolate phosphatase: NCTC13354_00247.
* Glycine => L-Serine. 5,10-Methylenetetrahydrofolate + Glycine + H2O <=> Tetrahydrofolate + L-Serine (R00945, EC 2.1.2.1). Catalysed by glycine hydroxymethyltransferase: glyA1 (NCTC13354_01649).
* Glycine => Ammonia. Glycine + Tetrahydrofolate + NAD+ <=> 5,10-Methylenetetrahydrofolate + Ammonia + CO2 + NADH + H+ (R01221, EC 1.4.1.27). Catalysed by glycine cleavage system P protein (glycine dehydrogenase): gcvP (NCTC13354_01803); dihydrolipoyl dehydrogenase: pdhD (NCTC13354_00225); glycine cleavage system T protein (aminomethyltransferase): gcvT (NCTC13354_01802); glycine cleavage system H protein: gcvH (NCTC13354_01801).
* 2-Oxoglutarate + Glyoxylate => 2-Hydroxy-3-oxoadipate. 2-Hydroxy-3-oxoadipate + CO2 <=> 2-Oxoglutarate + Glyoxylate (R00474, EC 2.2.1.5). Catalysed by multifunctional 2-oxoglutarate metabolism enzyme: kgd (NCTC13354_01464).
* D-Glycerate => 2-Phospho-D-glycerate. D-Glycerate + ATP <=> 2-Phospho-D-glycerate + ADP (R08572, EC 2.7.1.165). Catalysed by glycerate 2-kinase: glxK (NCTC13354_01347).
* 4-Hydroxy-2-oxoglutarate <=> Pyruvate + Glyoxylate (R00470, EC 4.1.3.42). Catalysed by 2-dehydro-3-deoxyphosphogluconate aldolase / (4S)-4-hydroxy-2-oxoglutarate aldolase: eda (NCTC13354_01129).
* N-Formylderivatives => Formate. 10-Formyltetrahydrofolate + H2O <=> Formate + Tetrahydrofolate (R00944, EC 3.5.1.10). Catalysed by formyltetrahydrofolate deformylase: purU (NCTC13354_01647).

Modules complete in this genome
* Glycine cleavage system (M00621)
